Glycine cleavage in Spiribacter salinus M19-40

Genome GCF_000319575.2 (Gammaproteobacteria); 3 of 5 orthologous groups present.

- GcvT, Glycine cleavage system protein T (aminomethyltransferase) (COG0404; EC 2.1.2.10): SPISAL_RS00865 (WP_016352582.1, 989 aa), SPISAL_RS02065 (WP_016352816.1, 448 aa), SPISAL_RS04200 (WP_016353224.1, 854 aa), SPISAL_RS05130 (WP_016353411.1, 405 aa), SPISAL_RS05430 (WP_016353470.1, 1001 aa)
  N(6)-[(R)-S(8)-aminomethyldihydrolipoyl]-L-lysyl-[protein] + (6S)-5,6,7,8-tetrahydrofolate = N(6)-[(R)-dihydrolipoyl]-L-lysyl-[protein] + (6R)-5,10-methylene-5,6,7,8-tetrahydrofolate + NH4(+)
- GcvH, Glycine cleavage system protein H (lipoate-binding) (COG0509): SPISAL_RS08310 (WP_016354030.1, 130 aa)
- Lpd, Dihydrolipoyl dehydrogenase (COG1249; EC 1.8.1.4): SPISAL_RS00200 (WP_016352449.1, 589 aa), SPISAL_RS00380 (WP_016352485.1, 473 aa), SPISAL_RS01320 (WP_016352670.1, 454 aa), SPISAL_RS05075 (WP_016353400.1, 475 aa), SPISAL_RS05980 (WP_016353577.1, 465 aa)
  N(6)-[(R)-dihydrolipoyl]-L-lysyl-[protein] + NAD(+) = N(6)-[(R)-lipoyl]-L-lysyl-[protein] + NADH + H(+)
Not found in this genome: GcvP1 (COG0403), GcvP2 (COG1003)
